A pathway in Gallus gallus.

Steps of the pathway (the order is not curated; it follows the arrows of the diagram):
1. (foretinib, tivantinib) -| HGF (PMID 22042966)
2. HGF binds MET {P at Tyr1356, P at Tyr1234, P at Tyr1235, P at Tyr1349} [epithelial cell of proximal renal tubule]
3. MET {P at Tyr1356, P at Tyr1234, P at Tyr1235, P at Tyr1349} [epithelial cell of proximal renal tubule] -> PTPs (PMID 22128289)
4. MET {P at Tyr1356, P at Tyr1234, P at Tyr1235, P at Tyr1349} [epithelial cell of proximal renal tubule] -> CBL [epithelial cell of proximal renal tubule] (PMID 22128289)
5. MET {P at Tyr1356, P at Tyr1234, P at Tyr1235, P at Tyr1349} [epithelial cell of proximal renal tubule] -> SRC {P at Tyr530, P at Tyr419} [epithelial cell of proximal renal tubule] (PMID 22128289)
6. MET {P at Tyr1356, P at Tyr1234, P at Tyr1235, P at Tyr1349} [epithelial cell of proximal renal tubule] -> PLCG1 [epithelial cell of proximal renal tubule] (PMID 22128289)
7. MET {P at Tyr1356, P at Tyr1234, P at Tyr1235, P at Tyr1349} [epithelial cell of proximal renal tubule] -> GAB1 [epithelial cell of proximal renal tubule]
8. MET {P at Tyr1356, P at Tyr1234, P at Tyr1235, P at Tyr1349} [epithelial cell of proximal renal tubule] -> GRB2 [epithelial cell of proximal renal tubule]
9. MET {P at Tyr1356, P at Tyr1234, P at Tyr1235, P at Tyr1349} [epithelial cell of proximal renal tubule] -> STAT3 [epithelial cell of proximal renal tubule] (PMID 22128289)
10. PTPs -> Negative Met regulation [epithelial cell of proximal renal tubule]
11. CBL [epithelial cell of proximal renal tubule] -> Negative Met regulation [epithelial cell of proximal renal tubule]
12. SRC {P at Tyr530, P at Tyr419} [epithelial cell of proximal renal tubule] -> PTK2 {P at Tyr397, P at Tyr577, P at Tyr576} [epithelial cell of proximal renal tubule]
13. PTK2 {P at Tyr397, P at Tyr577, P at Tyr576} [epithelial cell of proximal renal tubule] -> Invasion; Migration; Cell junction
14. PLCG1 [epithelial cell of proximal renal tubule] -> PIP3 [epithelial cell of proximal renal tubule]
15. PIP3 [epithelial cell of proximal renal tubule] -> DAG [epithelial cell of proximal renal tubule]
16. PIP3 [epithelial cell of proximal renal tubule] -> IP3 [epithelial cell of proximal renal tubule]
17. DAG [epithelial cell of proximal renal tubule] -> PKC [epithelial cell of proximal renal tubule]
18. PKC [epithelial cell of proximal renal tubule] -> Negative Met regulation [epithelial cell of proximal renal tubule]
19. IP3 [epithelial cell of proximal renal tubule] -> Ca²⁺ [epithelial cell of proximal renal tubule]
20. Ca²⁺ [epithelial cell of proximal renal tubule] -> Negative Met regulation [epithelial cell of proximal renal tubule]
21. GAB1 [epithelial cell of proximal renal tubule] -> GRB2 [epithelial cell of proximal renal tubule]
22. GAB1 [epithelial cell of proximal renal tubule] -> (CRK, CRKL)
23. GAB1 [epithelial cell of proximal renal tubule] -> PTPN11 [epithelial cell of proximal renal tubule]
24. GAB1 [epithelial cell of proximal renal tubule] -> (PIK3CA, PIK3CB, PIK3CD, PIK3R1, PIK3R2, PIK3R3)
25. GRB2 [epithelial cell of proximal renal tubule] -> (SOS1, SOS2)
26. (SOS1, SOS2) -> (H-RAS, KRAS, N-RAS)
27. (H-RAS, KRAS, N-RAS) -> (ARAF, RAF1 {P at Thr491}, BRAF {P at Ser614})
28. (H-RAS, KRAS, N-RAS) -> (RAC1, CDC42)
29. (ARAF, RAF1 {P at Thr491}, BRAF {P at Ser614}) -> (MAP2K1 {P at Ser218, P at Ser222}, MAP2K2 {P at Ser222, P at Ser226})
30. (MAP2K1 {P at Ser218, P at Ser222}, MAP2K2 {P at Ser222, P at Ser226}) -> (MAPK3 {P at Tyr187, P at Thr185}, MAPK3 {P at Tyr204, P at Thr202})
31. (MAPK3 {P at Tyr187, P at Thr185}, MAPK3 {P at Tyr204, P at Thr202}) -> (ETS1 {P at Thr38}, JUN {P at Ser63, P at Ser73})
32. (ETS1 {P at Thr38}, JUN {P at Ser63, P at Ser73}) -> Invasion; Migration; Cell junction
33. (ETS1 {P at Thr38}, JUN {P at Ser63, P at Ser73}) -> Cell cycle progression Proliferation [nucleus]
34. (RAC1, CDC42) -> PAK (PAK4, BUB1B, PAK1, PAK2, PAK3, PAK6, PAK5)
35. PAK (PAK4, BUB1B, PAK1, PAK2, PAK3, PAK6, PAK5) -> Cell polarity Actin cytoskeleton Motility [epithelial cell of proximal renal tubule]
36. (CRK, CRKL) -> RAPGEF1 [epithelial cell of proximal renal tubule]
37. RAPGEF1 [epithelial cell of proximal renal tubule] -> (RAP1A, RAP1B)
38. (RAP1A, RAP1B) -> Invasion; Migration; Cell junction
39. PTPN11 [epithelial cell of proximal renal tubule] -> (MAPK3 {P at Tyr187, P at Thr185}, MAPK3 {P at Tyr204, P at Thr202})
40. (PIK3CA, PIK3CB, PIK3CD, PIK3R1, PIK3R2, PIK3R3) -> (AKT1 {P at Thr308, P at Ser473}, AKT2, AKT3)
41. (PIK3CA, PIK3CB, PIK3CD, PIK3R1, PIK3R2, PIK3R3) -> Invasion; Migration; Cell junction
42. (AKT1 {P at Thr308, P at Ser473}, AKT2, AKT3) -| BAD {P at Ser99} [epithelial cell of proximal renal tubule]
43. BAD {P at Ser99} [epithelial cell of proximal renal tubule] -> Survival [epithelial cell of proximal renal tubule]
44. STAT3 [epithelial cell of proximal renal tubule] -> CRK [epithelial cell of proximal renal tubule]
45. CRK [epithelial cell of proximal renal tubule] -> MAPK8 [epithelial cell of proximal renal tubule]
46. MAPK8 [epithelial cell of proximal renal tubule] -> Transformation [epithelial cell of proximal renal tubule]
47. foretinib -| KDR [epithelial cell of proximal renal tubule]
48. KDR [epithelial cell of proximal renal tubule] -> (PIK3CA, PIK3CB, PIK3CD, PIK3R1, PIK3R2, PIK3R3)
49. KDR [epithelial cell of proximal renal tubule] -> (H-RAS, KRAS, N-RAS)
50. VEGFA [endothelial cell] binds KDR [epithelial cell of proximal renal tubule] (PMID 24812413)
51. (TFE3, PRCC) drives transcription or translation of CDKN1A [nucleus]

Gene products (56): HGF, VEGFA, PIK3CA, STAT3, MAPK8, CBL, PLCG1, KDR, MET, GAB1, GRB2, SOS1, SOS2, H-RAS, KRAS, N-RAS, CRK, CRKL, RAPGEF1, PTPN11, RAP1A, RAP1B, RAF1, BRAF, RAC1, CDC42, PAK4, BUB1B, PAK1, PAK2, PAK3, PAK6, PAK5, MAP2K1, MAP2K2, MAPK3, PIK3CB, PIK3CD, PIK3R1, PIK3R2, PIK3R3, AKT1, AKT2, AKT3, ETS1, JUN, ALK, STRN, JAK3, TCEB3, RPL11, C8orf34, PTK2, SRC, PRCC, CDKN1A

Small molecules: foretinib, PIP3, tivantinib, DAG, IP3, Ca²⁺

This is the pathway: MET in type 1 papillary renal cell carcinoma
Gallus gallus pathway, WikiPathways WP4205
This pathway was inferred from Homo sapiens pathway WP4205.gpml (WP4205_r142476) with a 84.0% conversion rate.
Classified as: cancer pathway; cancer; epithelial cell; papillary renal cell carcinoma; disease pathway; endothelial cell

MET activation by its ligand HGF induces MET kinase catalytic activity, which triggers transphosphorylation of Tyr1234 and Tyr1235. These two tyrosines engage various signal transducers, thus initiating a whole spectrum of biological activities driven by MET, collectively known as the invasive growth program; proliferation and survival (resistance to apoptotic signals), increased cell motility, cell dissociation (scattering), epithelial tubulogenesis, infiltration of tissues, and stimulation of angiogenesis (Appleman et al). The transducers interact with the intracellular multisubstrate docking site of MET either directly, such as GRB2, SHC, SRC, and the p85 regulatory subunit of PI3K, or indirectly through the scaffolding protein GAB1.
Phosphorylation of Tyr1349 and Tyr1356 of the multisubstrate docking site mediates interaction with GAB1, SRC, and SHC, while only Tyr 1356 is involved in the recruitment of GRB2, phospholipase C γ (PLC-γ), p85, and SHP2. 
GAB1 is a key coordinator of the cellular responses to MET and binds the MET intracellular region with high avidity, but low affinity. Upon interaction with MET, GAB1 becomes phosphorylated on several tyrosine residues which, in turn, recruit a number of signaling effectors, including PI3K, SHP2, and PLC-γ. GAB1 phosphorylation by MET results in a sustained signal that mediates most of the downstream signaling pathways. (Description adapted from Wikipedia).
MET is a proto-oncogene, meaning that regulated expression of the wild-type allele plays a role in normal physiologic processes, and malignant transformation occurs when MET activity is increased in- appropriately and/or constitutively activated (Appleman et al). Phosphorylation sites were added based on information from PhosphoSitePlus (R), www.phosphosite.org.

Diagram labels: Endothelial cell; Epithelial cell of proximal renal tubule; Nucleus
Literature for components:
- MET {P at Tyr1356, P at Tyr1234, P at Tyr1235, P at Tyr1349}: PMID 11114738
References:
- Fay AP et al. (2014) MET as a target in papillary renal cell carcinoma. Clin Cancer Res. PMID 24812413
- Appleman LJ (2011) MET signaling pathway: a rational target for cancer therapy. J Clin Oncol. PMID 22042966
- Organ SL et al. (2011) An overview of the c-MET signaling pathway. Ther Adv Med Oncol. PMID 22128289
- Hornbeck PV et al. (2015) PhosphoSitePlus, 2014: mutations, PTMs and recalibrations. Nucleic Acids Res. PMID 25514926
- Cecchi F et al. (2010) Targeting the HGF/Met signalling pathway in cancer. Eur J Cancer. PMID 20303741
- Furge KA et al. (2000) Met receptor tyrosine kinase: enhanced signaling through adapter proteins. Oncogene. PMID 11114738
- Linehan WM et al. (2016) Comprehensive Molecular Characterization of Papillary Renal-Cell Carcinoma. N Engl J Med. PMID 26536169
- Giubellino A et al. (2009) Targeting the Met signaling pathway in renal cancer. Expert Rev Anticancer Ther. PMID 19496715